Organism: Corallococcus sicarius. Proteins placed by automatic annotation (unreviewed entries).

Sub-pathway: heme O from protoheme
Step 1 of 1: heme o synthase (EC 2.5.1.141). Genes: cyoE (D7X12_38635, A0A3A8MH85)
  heme b + (2E,6E)-farnesyl diphosphate + H2O = Fe(II)-heme o + diphosphate [RHEA:28070]

Pathway: heme O biosynthesis (porphyrin-containing compound metabolism) in Corallococcus sicarius.
